Hippo signaling pathway - fly - Bufo bufo (common toad)
KEGG pathway bbuf04391
Organism: Bufo bufo (common toad) (Eukaryotes > Animals > Amphibians > Anura)
Projected from a reference pathway through KEGG orthologs, so not all of it need apply to this organism.
Class: Environmental Information Processing > Signal transduction

Interactions and regulation (reference wiring, genes placed by orthology):
Key: -> activation, -| inhibition, => induced expression, =| repressed expression, --- binding, -+- dissociation, ..> indirect effect, -/- lost interaction, ... state change.
FJX1 -| DCHS2/DCHS1
DCHS2/DCHS1 --- FAT4
CSNK1E -> FAT4 (phosphorylation)
LIX1L -> FAT4
LLGL2/LLGL1 -| PRKCI
PRKCI -> RASSF2 (indirect effect)
RASSF2 -| STK3
STK3 -> LATS2/LATS1; MOB1A/MOB1B (phosphorylation)
LATS2/LATS1 -| YAP1 (phosphorylation)
ACTG1/121008493 [ACTB_G1] -| LATS2/LATS1 (indirect effect)
RERE --- FAT4
FJX1 -> FAT4
TP63 -> STK3
MAPK10/MAPK8 -| LATS2/LATS1 (indirect effect)
NF2/120995540 [NF2] -> SAV1
the complex of YAP1 + TEAD1/TEAD2 => CCNE1/CCNE2; MYC; FJX1; CRB2/CRB1; WNT1
CRB2/CRB1 --- CRB2/CRB1
WTIP -| SAV1; LATS2/LATS1
LLGL2/LLGL1 -| YAP1 (indirect effect)
the complex of TSHZ3/TSHZ1/TSHZ2 + YAP1 => MYC

Genes:
WNT1 (120993632): proto-oncogene Wnt-1 [K03209]
PPP2R1A (120991822): serine/threonine-protein phosphatase 2A 65 kDa regulatory subunit A alpha isoform [K03456]
PPP2R1B (120996511): serine/threonine-protein phosphatase 2A 65 kDa regulatory subunit A beta isoform [K03456]
PARD3 (121002757): partitioning defective protein 3 [K04237]
PPP2R2B (120978000): serine/threonine-protein phosphatase 2A regulatory subunit B [K04354]
PPP2R2A (120986345): serine/threonine-protein phosphatase 2A regulatory subunit B [K04354]
PPP2R2C (120991811): serine/threonine-protein phosphatase 2A regulatory subunit B [K04354]
PPP2R2D (121003341): serine/threonine-protein phosphatase 2A regulatory subunit B [K04354]
MYC (121001196): myc proto-oncogene protein isoform X1 [K04377]
PPP2CB (120989650): serine/threonine-protein phosphatase 2A catalytic subunit beta isoform [K04382; EC 3.1.3.16]
PPP2CA (121009402): serine/threonine-protein phosphatase 2A catalytic subunit alpha isoform [K04382; EC 3.1.3.16]
STK3 (121001381): serine/threonine kinase 3 [K04412]
MAPK10 (120991666): mitogen-activated protein kinase 10 isoform X1 [K04440; EC 2.7.11.24]
MAPK8 (121003247): mitogen-activated protein kinase 8 isoform X1 [K04440; EC 2.7.11.24]
SMAD1 (120990011): mothers against decapentaplegic homolog 1 [K04676]
RERE (120997197): arginine-glutamic acid dipeptide repeats protein [K05628]
ACTG1 (121003202): actin, cytoplasmic 2 [K05692]
121008493: actin, cytoplasmic 1 [K05692]
PRKCI (120997879): protein kinase C iota type [K06069; EC 2.7.11.13]
PALS1 (120981697): MAGUK p55 subfamily member 5 [K06091]
PARD6G (121002182): partitioning defective protein 6 [K06093]
PARD6B (121003494): partitioning defective protein 6 [K06093]
LLGL2 (121003802): lethal(2) giant larvae protein [K06094]
LLGL1 (121008581): lethal(2) giant larvae protein [K06094]
MPDZ (120989210): multiple PDZ domain protein [K06095]
CCNE1 (120980762): G1/S-specific cyclin-E1 isoform X1 [K06626]
CCNE2 (121001308): G1/S-specific cyclin-E2 [K06626]
YWHAE (120994748): 14-3-3 protein epsilon isoform X1 [K06630]
MOB1A (120986076): MOB kinase activator 1 [K06685]
MOB1B (120989687): MOB kinase activator 1 [K06685]
LATS2 (120996350): serine/threonine-protein kinase LATS2 [K08791; EC 2.7.11.1]
LATS1 (120998566): serine/threonine-protein kinase LATS1 isoform X1 [K08791; EC 2.7.11.1]
CSNK1E (120978753): casein kinase I [K08960; EC 2.7.11.1]
TSHZ3 (120980518): teashirt [K09236]
TSHZ1 (121001494): teashirt [K09236]
TSHZ2 (121003764): teashirt [K09236]
TEAD1 (120980410): transcriptional enhancer factor [K09448]
TEAD2 (121001764): transcriptional enhancer factor [K09448]
RASSF2 (120986110): Ras association domain-containing protein 2/4 [K09851]
TP63 (120997982): tumor protein p63 [K10149]
DLG1 (120997942): disks large protein 1 [K12076]
SCRIB (121001415): protein scribble [K16175]
YWHAQ (120997412): 14-3-3 protein theta [K16197]
YWHAZ (121002753): 14-3-3 protein zeta/delta [K16197]
YWHAB (121005988): 14-3-3 protein beta/alpha [K16197]
DCHS2 (120990994): protocadherin-16/23 [K16507]
DCHS1 (120996642): protocadherin-16/23 [K16507]
FAT4 (120989957): protocadherin Fat 4 [K16669]
LIX1L (120982354): LIX1-like protein [K16673]
FJX1 (120980817): four-jointed box protein 1 [K16674]
ZDHHC14 (120998634): palmitoyltransferase ZDHHC14 isoform X1 [K16675; EC 2.3.1.225]
LPP (120997987): lipoma-prefererred partner [K16676]
CRB2 (120978040): protein crumbs [K16681]
CRB1 (120979801): protein crumbs [K16681]
WTIP (120981080): LIM domain-containing protein [K16682]
NF2 (120988906): merlin [K16684]
120995540: merlin [K16684]
SAV1 (120982568): scaffold protein salvador [K16686]
YAP1 (120996406): transcriptional coactivator YAP1 [K16687]
DLG5 (121006019): discs large protein 5 [K24050]
